Organism: Albidovulum denitrificans. Proteins placed by automatic annotation (unreviewed entries).

Sub-pathway: 2-hydroxy-3-oxobutyl phosphate from D-ribulose 5-phosphate
Step 1 of 1: 3,4-dihydroxy-2-butanone-4-phosphate synthase (EC 4.1.99.12). Genes: ribB (LX70_01299, A0A2S8S9K4)
  D-ribulose 5-phosphate = (2S)-2-hydroxy-3-oxobutyl phosphate + formate + H(+) [RHEA:18457]

Sub-pathway: 5-amino-6-(D-ribitylamino)uracil from GTP
Step 1 of 4: GTP cyclohydrolase II (EC 3.5.4.25). Genes: ribA (LX70_03835, A0A2S8RYQ1)
  GTP + 4 H2O = 2,5-diamino-6-hydroxy-4-(5-phosphoribosylamino)-pyrimidine + formate + 2 phosphate + 3 H(+) [RHEA:23704]
Step 2 of 4: diaminohydroxyphosphoribosylaminopyrimidine deaminase (EC 3.5.4.26); 5-amino-6-(5-phosphoribosylamino)uracil reductase (EC 1.1.1.193). Genes: LX70_01293 (A0A2S8S9Q8)
  2,5-diamino-6-hydroxy-4-(5-phosphoribosylamino)-pyrimidine + H2O + H(+) = 5-amino-6-(5-phospho-D-ribosylamino)uracil + NH4(+) [RHEA:21868]
  5-amino-6-(5-phospho-D-ribitylamino)uracil + NADP(+) = 5-amino-6-(5-phospho-D-ribosylamino)uracil + NADPH + H(+) [RHEA:17845]

Sub-pathway: riboflavin from 2-hydroxy-3-oxobutyl phosphate and 5-amino-6-(D-ribitylamino)uracil
Step 1 of 2: 6,7-dimethyl-8-ribityllumazine synthase (EC 2.5.1.78). Genes: ribH (LX70_03222, A0A2S8S434), ribH (LX70_01300, A0A2S8S9N0)
  (2S)-2-hydroxy-3-oxobutyl phosphate + 5-amino-6-(D-ribitylamino)uracil = 6,7-dimethyl-8-(1-D-ribityl)lumazine + phosphate + 2 H2O + H(+) [RHEA:26152]

Pathway: riboflavin biosynthesis (cofactor biosynthesis) in Albidovulum denitrificans.
